(3E)-4,8-dimethylnona-1,3,7-triene biosynthesis I

Organism: Cannabis sativa Purple Kush
Source: Csativa_pkCyc enzyme list, placed on PMN pathways by enzyme name (computationally predicted pathway/genome database)

Identifier: PWY-5434
Synonyms: nerolidol biosynthesis; 4,8-dimethyl-1,3(E),7-nonatriene biosynthesis; DMNT biosynthesis
Pathway class: (3E)-4,8-dimethylnona-1,3,7-triene biosynthesis
Linked pathways: (2E,6E)-farnesyl diphosphate -> trans, trans-farnesyl diphosphate biosynthesis
Evidence in the reference record: experimental
References: PMID 12481088, 10805454, 16580034, 10482672, 11607499, 15796607

Summary (from the reference record of this pathway):
General Background The two acyclic homoterpenes (3E)-4,8-dimethylnona-1,3,7-triene (DMNT) and 4,8,12-trimethyl-1,3,7,11-tridecatetraene (TMTT) are widespread constituents of flower fragrances. These homoterpenes are released from the foliage of many plant species following herbivore damage. These compounds are part of the arsenal used in plant tritrophic 'indirect defense', which uses the volatile compounds to attract predators of the herbivores and help them locate their prey so that they do less damage to the host plants [PMID 10517823, 16723271]. It has been suggested that DMNT might be stored as a β-glucoside of its sesquiterpenoid precursor (3S,6E)-nerolidol and is cleaved by a β-glucosidase contained in the regurgitant of the feeding insect. DMNT would then be generated by an oxidative degradation as exemplified in this pathway. Synthesis of sesquiterpenes occurs in the cytosol, however, several studies have shown that the isoprene units of DMNT originate both from the cytosolic mevalonate pathway I and the plastidic methylerythritol phosphate pathway [PMID 15796607, 16580034]. About This Pathway The FPP isoprenoid precursor to this pathway is first acted on by a terpene synthase to form nerolidol. Two different enantiomers may be formed. Different plant species have been observed to contain one or both of these enantiomers (see refs in ) and plant enzymes that produce both the R-enantiomer [PMID 12481088] and the S-enantiomer [PMID 10805454, 10482672] have been experimentally identified. The next step in the pathway is an oxidative degradation. This was long hypothesized to occur through the activity of a cytochrome p450 monooxygenase, but experimental proof was lacking until an Arabidopsis p450 enzyme, CYP82G1, was discovered that can catalyze the formation of DMNT from (3S,6E)-nerolidol when expressed in yeast [PMID 21088219]. CYP82G1 is unlikely to perform this function in planta because Arabidopsis thaliana col does not appear to have a nerolidol synthase. However, several potential orthologs of this enzyme in DMNT-producing species may be good candidates to test for DMNT synthase activty. For example, poplar produces DMNT [PMID 14756770] and has a member of the CYP82 family of enzymes, CYP82L2 with 53% amino acid identity to CYP82G1[PMID 21088219]. Although CYP82G1 acted on the (3S,6E)-nerolidol and a number of other plant species, such as Phaseolus lunatus (lima bean), exclusively act on the S-enantiomer, a broad survey of plants revealed that there are examples of species where both enantiomers can be used. And a direct test revealed that the R-enantiomer can be taken up and used by maize to produce DMNT [PMID 12481088]. Although there is now firm evidence that a cytochrome p450 enzyme can catalyze the formation of DMNT the exact mechanism of enzyme action is still being investigated. For instance, it is possible that CYP82G1 may promote the direct transformation of (3S,6E)-nerolidol to DMNT with the concomittant release of but-1-en-3-one as depicted in this pathway diagram. However, this reaction is labeled a "hypothetical" because this has not been experimentally verified. Interestingly, the formation of but-1-en-3-one has not been detected in reactions using an analogous compound TMTT when CYP82G1 is expressed in yeast (see TMTT biosynthesis)[PMID 21088219]. The authors state that but-1-en-3-one may not be detected because of its high chemical reactivity. However, it is also possible that a two-step conversion may occur that includes the formation of intermediate C-13 compound (E)-geranylacetone. This compound has been detected to exist in numerous plant species such as apple and Eucalyptus falcata [PMID 20860027, 20658674]. Several researchers have examined this (3S,6E)-nerolidol to DMNT chemical conversion in different plants ( and see refs in [PMID 21088219]), but further work will be required to clarify the exact manner in which the final step of this pathway is executed.

Reaction steps:
1. (2E,6E)-farnesyl diphosphate + H2O => (3S,6E)-nerolidol + diphosphate (EC 4.2.3.48; RXN-8616)
   enzyme: (3S)-nerolidol synthase, encoded by PK19835.1, PK02956.1
2. H+ + (3S,6E)-nerolidol + NADPH + dioxygen => (3E)-4,8-dimethylnona-1,3,7-triene + but-1-en-3-one + NADP+ + 2 H2O (EC 1.14.13; RXN-11911)
   enzyme: DMNT synthase, encoded by PK01905.1
3. (2E,6E)-farnesyl diphosphate + H2O => (3R,6E)-nerolidol + diphosphate (EC 4.2.3.49; RXN-11575)
   no enzyme is linked to this step in the database
4. H+ + (3R,6E)-nerolidol + NADPH + dioxygen => (3E)-4,8-dimethylnona-1,3,7-triene + but-1-en-3-one + NADP+ + 2 H2O (EC 1.14.13; RXN-8619)
   no enzyme is linked to this step in the database

Genes (3): PK19835.1, PK02956.1, PK01905.1
